Energy Metabolism in Thermotoga neapolitana DSM 4359
Subsystem of EMBL GEMs Thermotoga neapolitana DSM 4359, a genome-scale metabolic model of Thermotoga neapolitana DSM 4359. It holds 7 reactions and 19 genes.
The model file names no subsystems; reactions are grouped by the subsystem or pathway that their identifiers have in BiGG, VMH, KEGG or MetaCyc, so a group may be only a fragment of its pathway.

- 2 Fe3+ [extracellular space] + Ubiquinol [cytosol] → 2 Fe2+ [extracellular space] + 2 H+ [extracellular space] + Ubiquinone [cytosol]. Quinon:iron(III) oxidoreductase, no gene assigned.
- 3 H+ [cytosol] + NADH [cytosol] + Ubiquinone [cytosol] → NAD+ [cytosol] + 2 H+ [extracellular space] + Ubiquinol [cytosol]. NADH dehydrogenase, encoded by WP_015918953.1 or WP_015919825.1 or WP_015919827.1 or WP_015919828.1 or WP_015919829.1 or WP_015919830.1 or WP_015919927.1 or WP_038066678.1 or WP_038066981.1 or WP_038066984.1 or WP_038067789.1.
- 3 H+ + NADH + Ferredoxin (reduced form 4:2) → 2 H2 + NAD+ + Ferredoxin (oxidized form 4:2) in the cytosol. Ferredoxin NADH linked hydrogenase, encoded by WP_015919559.1 and WP_015919560.1 and WP_038067500.1.
- 2 H2 + NADP+ + Ferredoxin (oxidized form 4:2) ⇌ 3 H+ + NADPH + Ferredoxin (reduced form 4:2) in the cytosol. Ferredoxin NADPH linked hydrogenase, no gene assigned.
- FADH2 + 2 NAD+ + Ferredoxin (reduced form 4:2) ⇌ FAD + 2 NADH + Ferredoxin (oxidized form 4:2) in the cytosol. NAD:FAD oxidoreductase, encoded by WP_015919604.1 and WP_038067573.1.
- NADH + 2 Rubredoxin oxidized → H+ + NAD+ + 2 Rubredoxin reduced in the cytosol. Rubredoxin oxidoreductase, encoded by WP_015918822.1 and WP_015920339.1.
- 4 H+ + O2 + 4 Rubredoxin reduced → 2 H2O + 4 Rubredoxin oxidized in the cytosol. Rubredoxin oxygen reductase, encoded by WP_008195326.1 and WP_015920339.1.

Genes: WP_015919559.1, WP_015919560.1, WP_038067500.1, WP_015919604.1, WP_038067573.1, WP_015918953.1, WP_015919825.1, WP_015919827.1, WP_015919828.1, WP_015919829.1, WP_015919830.1, WP_015919927.1, WP_038066678.1, WP_038066981.1, WP_038066984.1, WP_038067789.1, WP_015918822.1, WP_015920339.1, WP_008195326.1